A KEGG organism pathway
Organism: Chenopodium quinoa (quinoa) (Eukaryotes > Plants > Eudicots > Goosefoot family)
Projected from a reference pathway through KEGG orthologs, so not all of it need apply to this organism.
Only part of this genome's gene assignments is listed here.

## Reactions
  Pelargonidin => Pelargonidin 3-O-glucoside. Pelargonidin + UDP-glucose <=> Pelargonidin 3-O-glucoside + UDP (R06534, EC 2.4.1.115). Catalysed by anthocyanidin 3-O-glucosyltransferase: 110692996, 110693001, 110725973.
  Cyanidin => Cyanidin 3-O-glucoside. Cyanidin + UDP-glucose <=> Cyanidin 3-O-glucoside + UDP (R06535, EC 2.4.1.115). Catalysed by anthocyanidin 3-O-glucosyltransferase: 110692996, 110693001, 110725973.
  Delphinidin => Delphinidin 3-O-glucoside. Delphinidin + UDP-glucose <=> Delphinidin 3-O-glucoside + UDP (R06536, EC 2.4.1.115). Catalysed by anthocyanidin 3-O-glucosyltransferase: 110692996, 110693001, 110725973.

The pathway described above: Anthocyanin biosynthesis - Chenopodium quinoa (quinoa)
KEGG pathway cqi00942
Class: Metabolism > Biosynthesis of other secondary metabolites
